# Cell cycle organisation > mitosis and meiosis > meiotic recombination > meiotic crossover > class I interference-sensitive crossover pathway > MSH4-MSH5 Holliday junction stabilizing heterodimer

Organism: Aquilegia oxysepala
Source: MapMan bin assignment (PLAZA 5.0)

Cell cycle organisation > mitosis and meiosis > meiotic recombination > meiotic crossover > class I interference-sensitive crossover pathway > MSH4-MSH5 Holliday junction stabilizing heterodimer > component MSH4 (1):
Aqoxy7G00819

Cell cycle organisation > mitosis and meiosis > meiotic recombination > meiotic crossover > class I interference-sensitive crossover pathway > MSH4-MSH5 Holliday junction stabilizing heterodimer > component MSH5 (1):
Aqoxy1G03129

Identifier: 13.3.5.5.1.2
Parent bin: Cell cycle organisation > mitosis and meiosis > meiotic recombination > meiotic crossover > class I interference-sensitive crossover pathway
Child terms with annotated genes: Cell cycle organisation > mitosis and meiosis > meiotic recombination > meiotic crossover > class I interference-sensitive crossover pathway > MSH4-MSH5 Holliday junction stabilizing heterodimer > component MSH4 (1); Cell cycle organisation > mitosis and meiosis > meiotic recombination > meiotic crossover > class I interference-sensitive crossover pathway > MSH4-MSH5 Holliday junction stabilizing heterodimer > component MSH5 (1)
